Organism: Oryza sativa Kitaake
Source: MapMan bin assignment (PLAZA 5.0)

Choline monooxygenase (1):
OsKitaake06g268300

Betaine-aldehyde dehydrogenase (2):
OsKitaake04g158300, OsKitaake08g157000

MapMan bin: Secondary metabolism > betaines > glycinebetaine biosynthesis
Identifier: 9.3.1
Parent bin: Secondary metabolism > betaines
Child terms with annotated genes: Secondary metabolism > betaines > glycinebetaine biosynthesis > choline monooxygenase (1); Secondary metabolism > betaines > glycinebetaine biosynthesis > betaine-aldehyde dehydrogenase (2)
